# Proteasome - Mycolicibacter heraklionensis
KEGG pathway mher03050
Organism: Mycolicibacter heraklionensis (Prokaryotes > Bacteria > Actinomycetota > Mycolicibacter)
Projected from a reference pathway through KEGG orthologs, so not all of it need apply to this organism.
Class: Genetic Information Processing > Folding, sorting and degradation

The proteasome is a protein-destroying apparatus involved in many essential cellular functions, such as regulation of cell cycle, cell differentiation, signal transduction pathways, antigen processing for appropriate immune responses, stress signaling, inflammatory responses, and apoptosis. It is capable of degrading a variety of cellular proteins in a rapid and timely fashion and most substrate proteins are modified by ubiquitin before their degradation by the proteasome. The proteasome is a large protein complex consisting of a proteolytic core called the 20S particle and ancillary factors that regulate its activity in various ways. The most common form is the 26S proteasome containing one 20S core particle and two 19S regulatory particles that enable the proteasome to degrade ubiquitinated proteins by an ATP-dependent mechanism. Another form is the immunoproteasome containing two 11S regulatory particles, PA28 alpha and PA28 beta, which are induced by interferon gamma under the conditions of intensified immune response. Other regulatory particles include PA28 gamma and PA200. Although PA28 gamma also belongs to a family of activators of the 20S proteasome, it is localized within the nucleus and forms a homoheptamer. PA28 gamma has been implicated in the regulation of cell cycle progression and apoptosis. PA200 has been identified as a large nuclear protein that stimulates proteasomal hydrolysis of peptides.

Genes:
arc (K3U94_10100): proteasome ATPase [K13527]
prcA (K3U94_10140): proteasome subunit alpha [K03432; EC 3.4.25.1]
prcB (K3U94_10135): proteasome subunit beta [K03433; EC 3.4.25.1]
